Ether lipid metabolism - Shewanella avicenniae
KEGG pathway savi00565
Organism: Shewanella avicenniae (Prokaryotes > Bacteria > other Gammaproteobacteria > Shewanella)
Derived from the reference map by orthology, which does not show that the pathway is active here.
Only part of this genome's gene assignments is listed here.
Class: Metabolism > Lipid metabolism

## Reactions
- O-1-Alk-1-enyl-2-acyl-sn-glycero-3-phosphoethanolamine => 1-(1-Alkenyl)-sn-glycero-3-phosphoethanolamine. O-1-Alk-1-enyl-2-acyl-sn-glycero-3-phosphoethanolamine + H2O <=> 1-(1-Alkenyl)-sn-glycero-3-phosphoethanolamine + Carboxylate (R07379, EC 3.1.1.4). Catalysed by phospholipase A1/A2: JYB87_03800.
- 1-Radyl-2-acyl-sn-glycero-3-phosphocholine => 1-Organyl-2-lyso-sn-glycero-3-phosphocholine. 1-Radyl-2-acyl-sn-glycero-3-phosphocholine + H2O <=> 1-Organyl-2-lyso-sn-glycero-3-phosphocholine + Carboxylate (R07387, EC 3.1.1.4). Catalysed by phospholipase A1/A2: JYB87_03800.
